# Dpep1
Organism: Rattus norvegicus (translated from human by orthology)
Evidence: text mining, prediction, high-throughput screens or automatic expansion of pathway diagrams; not curated as such by hand
Identifier: P31430
Protein name: Dipeptidase 1

Text-mined or predicted regulation:
- A0A0G2JTJ9 induces transcription of Dpep1 [ExTRI; PMID 15549394]
- A6HB98 induces transcription of Dpep1 [ExTRI; PMID 22197621]
- A6JNM5 induces transcription of Dpep1 [ExTRI; PMID 23441133]
- Mbd2 induces transcription of Dpep1 [ExTRI; PMID 12543808]
- Nr6a1 induces transcription of Dpep1 [ExTRI; PMID 17030610]
- Transcription factors without a cited paper, each regulates transcription of Dpep1: A0A8I5ZMQ8, Egr1, Ets1, Zfp263 [ENCODE-distal, PAZAR, DoRothEA confidence D]; A6IBW0, A6JL60, A6JNT8, A6KID6, Cebpb, Chd2, E2f4, E2f6, Ebf1, Ep300, F7EYG9, Gata1, Gata2, Irf1, Jund, Max, Mxi1, Myc, Nfe2, Nfyb, Rad21, Sin3a, Smc3, Sp1, Spi1, Taf1, Tal1, Tbp, Tcf12, Yy1 [ENCODE-distal]; A6IHU9, Esr1, Gata3, Hnf4a, Mitf [PAZAR, DoRothEA confidence D]; Cux1, Mbd3, Nr2f1 [ReMap, DoRothEA confidence D]; Zbtb7a [ENCODE-distal, ReMap, DoRothEA confidence D]